Organism: Candidatus Accumulibacter regalis. Proteins placed by automatic annotation (unreviewed entries).

Sub-pathway: FMN from riboflavin (ATP route)
Step 1 of 1: riboflavin kinase (EC 2.7.1.26); FAD synthase (EC 2.7.7.2). Genes: ribF (AW11_01633, A0A011RDK5)
  riboflavin + ATP = FMN + ADP + H(+) [RHEA:14357]
  FMN + ATP + H(+) = FAD + diphosphate [RHEA:17237]

Pathway: FMN biosynthesis (cofactor biosynthesis) in Candidatus Accumulibacter regalis.
